L-arginine biosynthesis in Sinorhizobium americanum

Class: Amino-acid biosynthesis. Proteins placed by automatic annotation (unreviewed entries).

Sub-pathway: N(2)-acetyl-L-ornithine from L-glutamate
Step 1 of 4: amino-acid N-acetyltransferase (EC 2.3.1.1); glutamate N-acetyltransferase (EC 2.3.1.35). Genes: argJ (SAMCFNEI73_Ch2997, A0A1L3LQF7)
  L-glutamate + acetyl-CoA = N-acetyl-L-glutamate + CoA + H(+) [RHEA:24292]
  N(2)-acetyl-L-ornithine + L-glutamate = N-acetyl-L-glutamate + L-ornithine [RHEA:15349]
Step 2 of 4: acetylglutamate kinase (EC 2.7.2.8). Genes: argB (SAMCFNEI73_Ch0450, A0A1L3LI37)
  N-acetyl-L-glutamate + ATP = N-acetyl-L-glutamyl 5-phosphate + ADP [RHEA:14629]
Step 3 of 4: N-acetyl-gamma-glutamyl-phosphate reductase (EC 1.2.1.38). Genes: argC (SAMCFNEI73_Ch1350, A0A1L3LKM9)
  N-acetyl-L-glutamate 5-semialdehyde + phosphate + NADP(+) = N-acetyl-L-glutamyl 5-phosphate + NADPH + H(+) [RHEA:21588]
Step 4 of 4: acetylornithine transaminase (EC 2.6.1.11). Genes: argD (SAMCFNEI73_Ch0508, A0A1L3LID0)
  N(2)-acetyl-L-ornithine + 2-oxoglutarate = N-acetyl-L-glutamate 5-semialdehyde + L-glutamate [RHEA:18049]

Sub-pathway: carbamoyl phosphate from bicarbonate
Step 1 of 1: carbamoyl-phosphate synthase (glutamine-hydrolyzing) (EC 6.3.5.5). Genes: carA (SAMCFNEI73_Ch2615, A0A1L3LP68)
  hydrogencarbonate + L-glutamine + 2 ATP + H2O = carbamoyl phosphate + L-glutamate + 2 ADP + phosphate + 2 H(+) [RHEA:18633]
  L-glutamine + H2O = L-glutamate + NH4(+) [RHEA:15889]
Step 1 of 1: carbamoyl-phosphate synthase (glutamine-hydrolyzing) (EC 6.3.5.5); carbamoyl-phosphate synthase (ammonia) (EC 6.3.4.16). Genes: carB (SAMCFNEI73_Ch1962, A0A1L3LMC2)
  hydrogencarbonate + L-glutamine + 2 ATP + H2O = carbamoyl phosphate + L-glutamate + 2 ADP + phosphate + 2 H(+) [RHEA:18633]
  hydrogencarbonate + NH4(+) + 2 ATP = carbamoyl phosphate + 2 ADP + phosphate + 2 H(+) [RHEA:18029]

Sub-pathway: L-arginine from L-ornithine and carbamoyl phosphate
Step 2 of 3: argininosuccinate synthase (EC 6.3.4.5). Genes: argG (SAMCFNEI73_Ch3595, A0A1L3LRY5)
  L-citrulline + L-aspartate + ATP = 2-(N(omega)-L-arginino)succinate + AMP + diphosphate + H(+) [RHEA:10932]
Step 3 of 3: argininosuccinate lyase (EC 4.3.2.1). Genes: argH (SAMCFNEI73_Ch3018, A0A1L3LQI0), SAMCFNEI73_pB0152 (A0A1L3LTE9)
  2-(N(omega)-L-arginino)succinate = fumarate + L-arginine [RHEA:24020]
